One subsystem of EMBL GEMs Sinorhizobium meliloti 1021, a genome-scale metabolic model of Sinorhizobium meliloti 1021: 15 reactions and 14 genes.
The model file names no subsystems; reactions are grouped by the subsystem or pathway that their identifiers have in BiGG, VMH, KEGG or MetaCyc, so a group may be only a fragment of its pathway.

- Glycolaldehyde + H2O + NAD+ => Glycolate + 2 H+ + NADH in the cytosol. Glycolaldehyde dehydrogenase (EC 1.2.1.21), encoded by NP_387408.1 or NP_436440.1.
- ATP + 2 Amino 4 hydroxy 6 hydroxymethyl 7 8 dihydropteridine => AMP + H+ + 2 Amino 4 hydroxy 6 hydroxymethyl 7 8 dihydropteridine diphosphate in the cytosol. 2-amino-4-hydroxy-6-hydroxymethyldihydropteridine diphosphokinase, encoded by NP_385915.1.
- 4-Aminobenzoate + 2 Amino 4 hydroxy 6 hydroxymethyl 7 8 dihydropteridine diphosphate => Dihydropteroate + Diphosphate in the cytosol. Dihydropteroate synthase (EC 2.5.1.15), no gene assigned.
- 5,10-Methylenetetrahydrofolate + NADP+ <=> 5,10-Methenyltetrahydrofolate + NADPH in the cytosol. Methylenetetrahydrofolate dehydrogenase (NADP) (EC 1.5.1.5), encoded by NP_384187.1.
- H2O + 5,10-Methenyltetrahydrofolate <=> 10-Formyltetrahydrofolate + H+ in the cytosol. Methenyltetrahydrofolate cyclohydrolase (EC 3.5.4.9), encoded by NP_384187.1 or NP_386496.2.
- 10-Formyltetrahydrofolate + H2O => Formate + H+ + 5,6,7,8-Tetrahydrofolate in the cytosol. Formyltetrahydrofolate deformylase (EC 3.5.1.10), encoded by NP_384204.3 or NP_387042.1 or NP_436412.1.
- ATP + Formate + 5,6,7,8-Tetrahydrofolate => 10-Formyltetrahydrofolate + ADP + Phosphate in the cytosol. Formate-tetrahydrofolate ligase (EC 6.3.4.3), encoded by NP_386496.2.
- H2O + 5,10-Methenyltetrahydrofolate => 5-Formyltetrahydrofolate + H+ in the cytosol. Tetrahydrofolate aminomethyltransferase (EC 2.1.2.10), encoded by NP_385314.1.
- 5-Formyltetrahydrofolate + H+ => H2O + 5,10-Methenyltetrahydrofolate in the cytosol. Aminomethyltransferase (EC 2.1.2.10), encoded by NP_386380.1 or NP_386864.1.
- 5-Formyltetrahydrofolate + ATP => ADP + 5,10-Methenyltetrahydrofolate + Phosphate in the cytosol. 5 formethyltetrahydrofolate cyclo ligase (EC 6.3.3.2), encoded by NP_386864.1.
- 2 H+ + 5,10-Methylenetetrahydrofolate + NADH => 5-Methyltetrahydrofolate + NAD+ in the cytosol. 5,10-methylenetetrahydrofolate reductase (NADH) (EC 1.5.1.20), encoded by NP_386305.1.
- H+ + 5,10-Methylenetetrahydrofolate + NADH => 5-Methyltetrahydrofolate + NAD+ in the cytosol. 5,10-methylenetetrahydrofolate reductase (NADH) (EC 1.5.1.20), encoded by NP_386305.1.
- 2 H+ + 5,10-Methylenetetrahydrofolate + NADPH => 5-Methyltetrahydrofolate + NADP+ in the cytosol. 5 10 methylenetetrahydrofolatereductase  NADPH (EC 1.5.1.20), encoded by NP_386091.1.
- 7,8-Dihydrofolate + NADP+ <=> NADPH + Folate in the cytosol. Dihydrofolate reductase, no gene assigned.
- NADPH + Folate => 7,8-Dihydrofolate + NADP+ in the cytosol. Folate reductase (EC 1.5.1.3), encoded by NP_386231.1.

Subsystem: Folate Metabolism